MapMan bin: Protein modification > glycosylation > N-linked glycosylation > oligosaccharyl transferase (OST) complex > component OST3/6
Species: Quercus lobata
Database: MapMan bin assignment (PLAZA 5.0)
Identifier: 18.1.1.5.3
Parent bin: Protein modification > glycosylation > N-linked glycosylation > oligosaccharyl transferase (OST) complex

Genes assigned to this bin (3):
- QL08p007617
- QL10p045362
- LOC115993036 (probable dolichyl-diphosphooligosaccharide--protein glycosyltransferase subunit 3B)
